Organism: Vaccinium macrocarpon
Source: MapMan bin assignment (PLAZA 5.0)

Phospho-base N-methyltransferase (1):
vmacro16412

Phosphotidyl-base N-methyltransferase (1):
vmacro19057

CTP:phosphorylcholine cytidylyltransferase (1):
vmacro08763

Aminoalcohol phosphotransferase (2):
vmacro01278 vmacro02058

Choline homeostasis (5):
vmacro10809, vmacro18816, vmacro01499, vmacro13774, vmacro16993

Acyl-CoA:lysophosphatidylcholine acyltransferase (1):
vmacro22743

MapMan bin: Lipid metabolism > glycerolipid biosynthesis > phosphatidylcholine
Identifier: 5.2.5
Parent bin: Lipid metabolism > glycerolipid biosynthesis
Child terms with annotated genes: Lipid metabolism > glycerolipid biosynthesis > phosphatidylcholine > phospho-base N-methyltransferase (1); Lipid metabolism > glycerolipid biosynthesis > phosphatidylcholine > phosphotidyl-base N-methyltransferase (1); Lipid metabolism > glycerolipid biosynthesis > phosphatidylcholine > CTP:phosphorylcholine cytidylyltransferase (1); Lipid metabolism > glycerolipid biosynthesis > phosphatidylcholine > aminoalcohol phosphotransferase (2); Lipid metabolism > glycerolipid biosynthesis > phosphatidylcholine > choline homeostasis (5); Lipid metabolism > glycerolipid biosynthesis > phosphatidylcholine > acyl-CoA:lysophosphatidylcholine acyltransferase (1)
